MapMan bin: Protein modification > phosphorylation > TKL protein kinase superfamily > RLCK-IX receptor-like protein kinase families > receptor-like protein kinase (RLCK-IXa)
Species: Anthoceros agrestis
Database: MapMan bin assignment (PLAZA 5.0)
Identifier: 18.4.1.39.1
Parent bin: Protein modification > phosphorylation > TKL protein kinase superfamily > RLCK-IX receptor-like protein kinase families

Genes assigned to this bin (1):
- AagrBONN_evm.TU.Sc2ySwM_117.2166
